Organism: Lentilactobacillus sunkii DSM 19904. Proteins placed by automatic annotation (unreviewed entries).

Sub-pathway: D-xylulose 5-phosphate from L-arabinose (bacterial route)
Step 1 of 3: L-arabinose isomerase (EC 5.3.1.4). Genes: araA (FD17_GL002258, A0A0R1L6J3)
  beta-L-arabinopyranose = L-ribulose [RHEA:14821]

Pathway: L-arabinose degradation via L-ribulose (carbohydrate degradation) in Lentilactobacillus sunkii DSM 19904.
